One subsystem of ecModel_batch (Yeast-Species-GEMs, ec_Tetrapisispora_blattae_GEM), a genome-scale metabolic model of Henningerozyma blattae: 58 reactions and 18 genes.

1. 2-oxo-4-methyl-3-carboxypentanoate decarboxylation, EC 2.6.1.42
   (2S)-2-isopropyl-3-oxosuccinate + H+ → 4-methyl-2-oxopentanoate + CO2  (cytoplasm)
   Genes: BAT2

2. leucine transaminase (reversible), EC 2.6.1.42
   4-methyl-2-oxopentanoate + L-glutamate → 2-oxoglutarate + L-leucine  (cytoplasm)
   Genes: BAT2

3. isoleucine transaminase, EC 2.6.1.42
   2-oxoglutarate + L-isoleucine → (S)-3-methyl-2-oxopentanoate + L-glutamate  (cytoplasm)
   Genes: BAT2

4. isoleucine transaminase (reversible), EC 2.6.1.42
   (S)-3-methyl-2-oxopentanoate + L-glutamate → 2-oxoglutarate + L-isoleucine  (cytoplasm)
   Genes: BAT2

5. leucine transaminase, EC 2.6.1.42
   2-oxoglutarate + L-leucine → 4-methyl-2-oxopentanoate + L-glutamate  (cytoplasm)
   Genes: BAT2

6. valine transaminase (reversible), EC 2.6.1.42
   3-methyl-2-oxobutanoate + L-glutamate → 2-oxoglutarate + L-valine  (cytoplasm)
   Genes: BAT2

7. valine transaminase, EC 2.6.1.42
   2-oxoglutarate + L-valine → 3-methyl-2-oxobutanoate + L-glutamate  (cytoplasm)
   Genes: BAT2

8. acetyl-CoA C-acyltransferase (palmitoyl-CoA), EC 2.3.1.16
   3-oxooctadecanoyl-CoA + CoA → acetyl-CoA + palmitoyl-CoA  (peroxisome)
   Genes: POT1

9. acetyl-CoA C-acyltransferase (tetracosanoyl-CoA), EC 2.3.1.16
   3-oxohexacosanoyl-CoA + CoA → acetyl-CoA + tetracosanoyl-CoA  (peroxisome)
   Genes: POT1

10. acetyl-CoA C-acyltransferase (myristoyl-CoA), EC 2.3.1.16
   3-oxopalmitoyl-CoA + CoA → acetyl-CoA + myristoyl-CoA  (peroxisome)
   Genes: POT1

11. acetyl-CoA C-acyltransferase (lauroyl-CoA), EC 2.3.1.16
   3-oxotetradecanoyl-CoA + CoA → acetyl-CoA + lauroyl-CoA  (peroxisome)
   Genes: POT1

12. acetyl-CoA C-acyltransferase (octanoyl-CoA), EC 2.3.1.16
   3-oxodecanoyl-CoA + CoA → acetyl-CoA + octanoyl-CoA  (peroxisome)
   Genes: POT1

13. acetyl-CoA C-acyltransferase (decanoyl-CoA), EC 2.3.1.16
   3-oxolauroyl-CoA + CoA → acetyl-CoA + decanoyl-CoA  (peroxisome)
   Genes: POT1

14. aldehyde dehydrogenase (acetaldehyde, NADP), EC 1.2.1.4
   acetaldehyde + H2O + NADP(+) → acetate + 2 H+ + NADPH  (cytoplasm)
   Genes: ALD6

15. aldehyde dehydrogenase (acetylaldehyde, NAD), EC 1.2.1.5
   acetaldehyde + H2O + NAD → acetate + 2 H+ + NADH  (mitochondrion)
   Genes: ALD4

16. aldehyde dehydrogenase (acetylaldehyde, NADP), EC 1.2.1.5
   acetaldehyde + H2O + NADP(+) → acetate + 2 H+ + NADPH  (mitochondrion)
   Genes: ALD5 or ALD4

17. aldehyde dehydrogenase (indole-3-acetaldehyde, NAD), EC 1.2.1.5
   H2O + indol-3-ylacetaldehyde + NAD → 2 H+ + indole-3-acetate + NADH  (mitochondrion)
   Genes: ALD4

18. aldehyde dehydrogenase (indole-3-acetaldehyde, NADP), EC 1.2.1.4
   H2O + indol-3-ylacetaldehyde + NADP(+) → 2 H+ + indole-3-acetate + NADPH  (cytoplasm)
   Genes: ALD6

19. aldehyde dehydrogenase (indole-3-acetaldehyde, NADP), EC 1.2.1.5
   H2O + indol-3-ylacetaldehyde + NADP(+) → 2 H+ + indole-3-acetate + NADPH  (mitochondrion)
   Genes: ALD5 or ALD4

20. Aminobutyraldehyde dehydrogenase, EC 1.2.1.5
   4-aminobutanal + H2O + NAD → gamma-aminobutyrate + 2 H+ + NADH  (mitochondrion)
   Genes: ALD4

21. acetyl-CoA C-acyltransferase (acetyl-CoA), EC 2.3.1.16
   CoA + acetoacetyl-CoA → 2 acetyl-CoA  (peroxisome)
   Genes: POT1

22. acetyl-CoA C-acyltransferase (butanoyl-CoA), EC 2.3.1.16
   CoA + 3-oxohexanoyl-CoA → acetyl-CoA + butanoyl-CoA  (peroxisome)
   Genes: POT1

23. acetyl-CoA C-acyltransferase (hexanoyl-CoA), EC 2.3.1.16
   CoA + 3-oxooctanoyl-CoA → acetyl-CoA + hexanoyl-CoA  (peroxisome)
   Genes: POT1

24. acetyl-CoA C-acyltransferase (stearoyl-CoA), EC 2.3.1.16
   CoA + 3-oxoicosanoyl-CoA → acetyl-CoA + stearoyl-CoA  (peroxisome)
   Genes: POT1

25. acetyl-CoA C-acyltransferase (icosanoyl-CoA), EC 2.3.1.16
   CoA + 3-oxodocosanoyl-CoA → acetyl-CoA + icosanoyl-CoA  (peroxisome)
   Genes: POT1

26. acetyl-CoA C-acyltransferase (docosanoyl-CoA), EC 2.3.1.16
   CoA + 3-oxotetracosanoyl-CoA → acetyl-CoA + docosanoyl-CoA  (peroxisome)
   Genes: POT1

27. acetyl-CoA C-acyltransferase (cis-tetradec-7-enoyl-CoA), EC 2.3.1.16
   CoA + 3-oxo-cis-hexadec-9-enoyl-CoA → acetyl-CoA + cis-tetradec-7-enoyl-CoA  (peroxisome)
   Genes: POT1

28. acetyl-CoA C-acyltransferase (cis-dodec-5-enoyl-CoA), EC 2.3.1.16
   CoA + 3-oxo-cis-tetradec-7-enoyl-CoA → acetyl-CoA + cis-dodec-5-enoyl-CoA  (peroxisome)
   Genes: POT1

29. acetyl-CoA C-acyltransferase (cis-dec-3-enoyl-CoA), EC 2.3.1.16
   CoA + 3-oxo-cis-dodec-5-enoyl-CoA → acetyl-CoA + cis-dec-3-enoyl-CoA  (peroxisome)
   Genes: POT1

30. acetyl-CoA C-acyltransferase (cis-hexadec-7-enoyl-CoA), EC 2.3.1.16
   CoA + 3-oxo-cis-octadec-9-enoyl-CoA → acetyl-CoA + cis-hexadec-7-enoyl-CoA  (peroxisome)
   Genes: POT1

31. acetyl-CoA C-acyltransferase (cis-tetradec-5-enoyl-CoA), EC 2.3.1.16
   CoA + 3-oxo-cis-hexadec-7-enoyl-CoA → acetyl-CoA + cis-tetradec-5-enoyl-CoA  (peroxisome)
   Genes: POT1

32. acetyl-CoA C-acyltransferase (cis-dodec-3-enoyl-CoA), EC 2.3.1.16
   CoA + 3-oxo-cis-tetradec-5-enoyl-CoA → acetyl-CoA + cis-dodec-3-enoyl-CoA  (peroxisome)
   Genes: POT1

33. 2-oxo-4-methyl-3-carboxypentanoate decarboxylation (No1)
   (2S)-2-isopropyl-3-oxosuccinate [mitochondrion] + H+ [mitochondrion] + 2.2474e-07 prot_I2H598 [cytoplasm] → 4-methyl-2-oxopentanoate [mitochondrion] + CO2 [mitochondrion]
   Genes: BAT1

34. leucine transaminase (reversible) (No1)
   4-methyl-2-oxopentanoate [mitochondrion] + L-glutamate [mitochondrion] + 2.584e-07 prot_I2H598 [cytoplasm] → 2-oxoglutarate [mitochondrion] + L-leucine [mitochondrion]
   Genes: BAT1

35. isoleucine transaminase (No1)
   2-oxoglutarate [mitochondrion] + L-isoleucine [mitochondrion] + 2.584e-07 prot_I2H598 [cytoplasm] → (S)-3-methyl-2-oxopentanoate [mitochondrion] + L-glutamate [mitochondrion]
   Genes: BAT1

36. isoleucine transaminase (reversible) (No1)
   (S)-3-methyl-2-oxopentanoate [mitochondrion] + L-glutamate [mitochondrion] + 2.584e-07 prot_I2H598 [cytoplasm] → 2-oxoglutarate [mitochondrion] + L-isoleucine [mitochondrion]
   Genes: BAT1

37. leucine transaminase (No1)
   2-oxoglutarate [mitochondrion] + L-leucine [mitochondrion] + 3.0933e-07 prot_I2H598 [cytoplasm] → 4-methyl-2-oxopentanoate [mitochondrion] + L-glutamate [mitochondrion]
   Genes: BAT1

38. valine transaminase, mitochondiral (reversible) (No1)
   3-methyl-2-oxobutanoate [mitochondrion] + L-glutamate [mitochondrion] + 2.584e-07 prot_I2H598 [cytoplasm] → 2-oxoglutarate [mitochondrion] + L-valine [mitochondrion]
   Genes: BAT1

39. oxoglutarate dehydrogenase (lipoamide) (No1)
   2-oxoglutarate [mitochondrion] + H+ [mitochondrion] + lipoamide [mitochondrion] + 4.2801e-07 prot_I2H308 [cytoplasm] + 4.2801e-07 prot_I2H4X9 [cytoplasm] + 4.2801e-07 prot_I2H7R0 [cytoplasm] → CO2 [mitochondrion] + S(8)-succinyldihydrolipoamide [mitochondrion]
   Genes: KGD2 and LPD1 and KGD1

40. oxoglutarate dehydrogenase (dihydrolipoamide S-succinyltransferase) (No1)
   CoA [mitochondrion] + S(8)-succinyldihydrolipoamide [mitochondrion] + 3.0899e-07 prot_I2H308 [cytoplasm] + 3.0899e-07 prot_I2H4X9 [cytoplasm] + 3.0899e-07 prot_I2H7R0 [cytoplasm] → dihydrolipoamide [mitochondrion] + succinyl-CoA [mitochondrion]
   Genes: KGD2 and LPD1 and KGD1

41. glycine-cleavage complex (lipoamide) (arm)
   dihydrolipoamide + NAD → pmet_r_0505  (mitochondrion)
   Genes: (GCV3 and GCV1 and LPD1 and GCV2) or (KGD2 and LPD1 and KGD1)

42. glycine-cleavage complex (lipoamide) (No1)
   3.0899e-07 prot_I2H308 [cytoplasm] + 3.0899e-07 prot_I2H426 [cytoplasm] + 3.0899e-07 prot_I2H6V4 [cytoplasm] + 3.0899e-07 prot_I2H784 [cytoplasm] + pmet_r_0505 [mitochondrion] → H+ [mitochondrion] + lipoamide [mitochondrion] + NADH [mitochondrion]
   Genes: GCV3 and GCV1 and LPD1 and GCV2

43. glycine-cleavage complex (lipoamide) (No1)
   H+ [mitochondrion] + L-glycine [mitochondrion] + lipoamide [mitochondrion] + 4.2801e-07 prot_I2H308 [cytoplasm] + 4.2801e-07 prot_I2H426 [cytoplasm] + 4.2801e-07 prot_I2H6V4 [cytoplasm] + 4.2801e-07 prot_I2H784 [cytoplasm] → CO2 [mitochondrion] + S(8)-aminomethyldihydrolipoamide [mitochondrion]
   Genes: GCV3 and GCV1 and LPD1 and GCV2

44. glycine-cleavage system (lipoamide) (No1)
   S(8)-aminomethyldihydrolipoamide [mitochondrion] + THF [mitochondrion] + 3.0899e-07 prot_I2H308 [cytoplasm] + 3.0899e-07 prot_I2H426 [cytoplasm] + 3.0899e-07 prot_I2H6V4 [cytoplasm] + 3.0899e-07 prot_I2H784 [cytoplasm] → 5,10-methylenetetrahydrofolate [mitochondrion] + ammonium [mitochondrion] + dihydrolipoamide [mitochondrion]
   Genes: GCV3 and GCV1 and LPD1 and GCV2

45. glycine-cleavage complex (lipoamide) (No2)
   3.0899e-07 prot_I2H308 [cytoplasm] + pmet_r_0505 [mitochondrion] + 3.0899e-07 prot_I2H4X9 [cytoplasm] + 3.0899e-07 prot_I2H7R0 [cytoplasm] → H+ [mitochondrion] + lipoamide [mitochondrion] + NADH [mitochondrion]
   Genes: KGD2 and LPD1 and KGD1

46. valine transaminase, mitochondiral (No1)
   2-oxoglutarate [mitochondrion] + L-valine [mitochondrion] + 2.2474e-07 prot_I2H598 [cytoplasm] → 3-methyl-2-oxobutanoate [mitochondrion] + L-glutamate [mitochondrion]
   Genes: BAT1

47. glycine cleavage system (No1)
   L-glycine [mitochondrion] + NAD [mitochondrion] + THF [mitochondrion] + 3.0899e-07 prot_I2H308 [cytoplasm] + 3.0899e-07 prot_I2H426 [cytoplasm] + 3.0899e-07 prot_I2H6V4 [cytoplasm] + 3.0899e-07 prot_I2H784 [cytoplasm] → 5,10-methylenetetrahydrofolate [mitochondrion] + ammonium [mitochondrion] + CO2 [mitochondrion] + NADH [mitochondrion]
   Genes: GCV3 and GCV1 and LPD1 and GCV2

48. pyruvate dehydrogenase (No1)
   CoA [mitochondrion] + NAD [mitochondrion] + pyruvate [mitochondrion] + 3.9739e-06 prot_I2H308 [cytoplasm] + 3.9739e-06 prot_I2GXC8 [cytoplasm] + 3.9739e-06 prot_I2GZN5 [cytoplasm] + 3.9739e-06 prot_I2H6C2 [cytoplasm] + 3.9739e-06 prot_I2H752 [cytoplasm] → acetyl-CoA [mitochondrion] + CO2 [mitochondrion] + NADH [mitochondrion]
   Genes: PDB1 and PDA1 and LPD1 and PDX1 and LAT1

49. acetyl-CoA C-acetyltransferase, EC 2.3.1.9
   2 acetyl-CoA → acetoacetyl-CoA + CoA  (mitochondrion)
   Genes: ERG10

50. acetyl-CoA C-acetyltransferase (reversible), EC 2.3.1.9
   acetoacetyl-CoA + CoA → 2 acetyl-CoA  (mitochondrion)
   Genes: ERG10

51. hydroxymethylglutaryl CoA synthase (No1)
   acetoacetyl-CoA [mitochondrion] + acetyl-CoA [mitochondrion] + H2O [mitochondrion] + 8.33334e-06 prot_I2H7E2 [cytoplasm] → 3-hydroxy-3-methylglutaryl-CoA [mitochondrion] + CoA [mitochondrion] + H+ [mitochondrion]
   Genes: ERG13

52. tetrahydrofolate aminomethyltransferase (No1)
   5,10-methenyl-THF [mitochondrion] + H2O [mitochondrion] + 3.0899e-07 prot_I2H308 [cytoplasm] + 3.0899e-07 prot_I2H426 [cytoplasm] + 3.0899e-07 prot_I2H6V4 [cytoplasm] + 3.0899e-07 prot_I2H784 [cytoplasm] → 5-formyltetrahydrofolic acid [mitochondrion] + H+ [mitochondrion]
   Genes: GCV3 and GCV1 and LPD1 and GCV2

53. acetyl-CoA C-acetyltransferase, EC 2.3.1.9
   2 acetyl-CoA → acetoacetyl-CoA + CoA  (cytoplasm)
   Genes: ERG10

54. acetyl-CoA C-acetyltransferase (reversible), EC 2.3.1.9
   acetoacetyl-CoA + CoA → 2 acetyl-CoA  (cytoplasm)
   Genes: ERG10

55. hydroxymethylglutaryl CoA synthase (No1)
   acetoacetyl-CoA + acetyl-CoA + H2O + 8.33334e-06 prot_I2H7E2 → 3-hydroxy-3-methylglutaryl-CoA + CoA + H+  (cytoplasm)
   Genes: ERG13

56. glycine-cleavage complex (lipoylprotein) (No1)
   H+ [mitochondrion] + L-glycine [mitochondrion] + lipoylprotein [mitochondrion] + 3.0899e-07 prot_I2H308 [cytoplasm] + 3.0899e-07 prot_I2H426 [cytoplasm] + 3.0899e-07 prot_I2H6V4 [cytoplasm] + 3.0899e-07 prot_I2H784 [cytoplasm] → CO2 [mitochondrion] + S(8)-aminomethyldihydrolipoylprotein [mitochondrion]
   Genes: GCV3 and GCV1 and LPD1 and GCV2

57. glycine-cleavage complex (lipoylprotein) (No1)
   S(8)-aminomethyldihydrolipoylprotein [mitochondrion] + THF [mitochondrion] + 3.0899e-07 prot_I2H308 [cytoplasm] + 3.0899e-07 prot_I2H426 [cytoplasm] + 3.0899e-07 prot_I2H6V4 [cytoplasm] + 3.0899e-07 prot_I2H784 [cytoplasm] → 5,10-methylenetetrahydrofolate [mitochondrion] + ammonium [mitochondrion] + dihydrolipoylprotein [mitochondrion]
   Genes: GCV3 and GCV1 and LPD1 and GCV2

58. glycine-cleavage complex (lipoylprotein) (No1)
   dihydrolipoylprotein [mitochondrion] + NAD [mitochondrion] + 3.0899e-07 prot_I2H308 [cytoplasm] + 3.0899e-07 prot_I2H426 [cytoplasm] + 3.0899e-07 prot_I2H6V4 [cytoplasm] + 3.0899e-07 prot_I2H784 [cytoplasm] → H+ [mitochondrion] + lipoylprotein [mitochondrion] + NADH [mitochondrion]
   Genes: GCV3 and GCV1 and LPD1 and GCV2

Subsystem: Valine, leucine and isoleucine degradation